Glutathione metabolism in Citrobacter koseri ATCC BAA-895

Class: Sulfur metabolism. Proteins placed by automatic annotation (unreviewed entries).

Member: glutathione gamma-glutamate hydrolase (EC 3.4.19.13); gamma-glutamyltransferase (EC 2.3.2.2). Genes: CKO_04868 (A8AQZ9)
  glutathione + H2O = L-cysteinylglycine + L-glutamate [RHEA:28807]
  an N-terminal (5-L-glutamyl)-[peptide] + an alpha-amino acid = 5-L-glutamyl amino acid + an N-terminal L-alpha-aminoacyl-[peptide] [RHEA:23904]
  an S-substituted glutathione + H2O = an S-substituted L-cysteinylglycine + L-glutamate [RHEA:59468]
